One subsystem of Gut microbiome atlas model msp_0292, a genome-scale metabolic model of unclassified Lachnospiraceae (metagenomic species pangenome msp_0292): 12 reactions.
The model file names no subsystems; reactions are grouped by the subsystem or pathway that their identifiers have in BiGG, VMH, KEGG or MetaCyc, so a group may be only a fragment of its pathway.

1. Acetyl-CoA:acetyl-CoA C-acetyltransferase, EC 2.3.1.9, 2.3.1.16
   CoA + 3-Oxohexanoyl-CoA -> Acetyl-CoA + Butyryl-CoA  (cytosol)

2. (S)-3-Hydroxydodecanoyl-CoA hydro-lyase, EC 4.2.1.17, 4.2.1.74
   (S)-3-Hydroxydodecanoyl-CoA <-> H2O + (2E)-Dodecenoyl-CoA  (cytosol)

3. (S)-3-Hydroxyhexadecanoyl-CoA:NAD+ oxidoreductase, EC 1.1.1.35, 1.1.1.211
   NAD + (S)-3-Hydroxyhexadecanoyl-CoA <-> NADH + H+ + 3-Oxopalmitoyl-CoA  (cytosol)

4. (S)-3-Hydroxyhexadecanoyl-CoA hydro-lyase, EC 4.2.1.17, 4.2.1.74
   (S)-3-Hydroxyhexadecanoyl-CoA <-> H2O + (2E)-Hexadecenoyl-CoA  (cytosol)

5. (S)-3-Hydroxytetradecanoyl-CoA hydro-lyase, EC 4.2.1.17, 4.2.1.74
   (S)-3-Hydroxytetradecanoyl-CoA <-> H2O + (2E)-Tetradecenoyl-CoA  (cytosol)

6. (S)-3-Hydroxydodecanoyl-CoA:NAD+ oxidoreductase, EC 1.1.1.35, 1.1.1.211
   NAD + (S)-3-Hydroxydodecanoyl-CoA <-> NADH + H+ + 3-Oxododecanoyl-CoA  (cytosol)

7. (S)-Hydroxydecanoyl-CoA hydro-lyase, EC 4.2.1.17, 4.2.1.74
   (S)-Hydroxydecanoyl-CoA <-> H2O + (2E)-Decenoyl-CoA  (cytosol)

8. (S)-Hydroxyoctanoyl-CoA:NAD+ oxidoreductase, EC 1.1.1.35, 1.1.1.211
   NADH + H+ + 3-Oxooctanoyl-CoA -> NAD + (S)-Hydroxyoctanoyl-CoA  (cytosol)

9. (S)-Hydroxyoctanoyl-CoA hydro-lyase, EC 4.2.1.17, 4.2.1.74
   (S)-Hydroxyoctanoyl-CoA <-> H2O + (2E)-Octenoyl-CoA  (cytosol)

10. (S)-Hydroxyhexanoyl-CoA:NAD+ oxidoreductase, EC 1.1.1.35, 1.1.1.211
   NADH + H+ + 3-Oxohexanoyl-CoA -> NAD + (S)-Hydroxyhexanoyl-CoA  (cytosol)

11. (S)-Hydroxyhexanoyl-CoA hydro-lyase, EC 4.2.1.17, 4.2.1.74
   (S)-Hydroxyhexanoyl-CoA <-> H2O + (2E)-Hexenoyl-CoA  (cytosol)

12. (S)-3-Hydroxytetradecanoyl-CoA:NAD+ oxidoreductase, EC 1.1.1.35, 1.1.1.211
   NAD + (S)-3-Hydroxytetradecanoyl-CoA <-> NADH + H+ + 3-Oxotetradecanoyl-CoA  (cytosol)

Subsystem: Fatty acid elongation